# Cytoskeleton organisation > microtubular network > microtubule dynamics > microtubule (MT) plus-end-tracking

Organism: Zea mays
Source: MapMan bin assignment (MapMan store resource 537)

Cytoskeleton organisation > microtubular network > microtubule dynamics > microtubule (MT) plus-end-tracking > MT plus-end-tracking protein (EB1) (2):
LOC100279501 LOC100282235

Cytoskeleton organisation > microtubular network > microtubule dynamics > microtubule (MT) plus-end-tracking > MT plus-end-tracking protein (GPT) (3):
- LOC100193912 (uncharacterized LOC100193912)
- LOC103647707 (uncharacterized LOC103647707)
- Zm00001d006222

Cytoskeleton organisation > microtubular network > microtubule dynamics > microtubule (MT) plus-end-tracking > MT plus-end-tracking protein (SPR1) (7):
LOC100193571, LOC100281623, LOC100282364, LOC100283729, LOC100283951, Zm00001d040772, Zm00001d040773

Identifier: 20.1.5.1
Parent bin: Cytoskeleton organisation > microtubular network > microtubule dynamics
Child terms with annotated genes: Cytoskeleton organisation > microtubular network > microtubule dynamics > microtubule (MT) plus-end-tracking > MT plus-end-tracking protein (EB1) (2); Cytoskeleton organisation > microtubular network > microtubule dynamics > microtubule (MT) plus-end-tracking > MT plus-end-tracking protein (GPT) (3); Cytoskeleton organisation > microtubular network > microtubule dynamics > microtubule (MT) plus-end-tracking > MT plus-end-tracking protein (SPR1) (7)
